Cell cycle organisation > mitosis and meiosis > meiotic recombination > DNA strand exchange > RAD51c-XRCC3 accessory DSB repair heterodimer
Magnolia biondii, MapMan bin assignment (PLAZA 5.0)

Identifier: 13.3.5.4.3
Parent bin: Cell cycle organisation > mitosis and meiosis > meiotic recombination > DNA strand exchange
Child terms with annotated genes: Cell cycle organisation > mitosis and meiosis > meiotic recombination > DNA strand exchange > RAD51c-XRCC3 accessory DSB repair heterodimer > component RAD51C (1); Cell cycle organisation > mitosis and meiosis > meiotic recombination > DNA strand exchange > RAD51c-XRCC3 accessory DSB repair heterodimer > component XRCC3 (1)

Cell cycle organisation > mitosis and meiosis > meiotic recombination > DNA strand exchange > RAD51c-XRCC3 accessory DSB repair heterodimer > component RAD51C (1):
MBI12_g20322_MAGBIO

Cell cycle organisation > mitosis and meiosis > meiotic recombination > DNA strand exchange > RAD51c-XRCC3 accessory DSB repair heterodimer > component XRCC3 (1):
MBI14_g17365_MAGBIO
